Organism: Limosilactobacillus coleohominis 101-4-CHN. Proteins placed by automatic annotation (unreviewed entries).

Member: tRNA (guanine(46)-N(7))-methyltransferase (EC 2.1.1.33). Genes: trmB (HMPREF0501_00566, C7XTI8)
  guanosine(46) in tRNA + S-adenosyl-L-methionine = N(7)-methylguanosine(46) in tRNA + S-adenosyl-L-homocysteine [RHEA:42708]

Pathway: N(7)-methylguanine-tRNA biosynthesis (trna modification) in Limosilactobacillus coleohominis 101-4-CHN.
